Pathway: Butanoate metabolism - Paracoccus pantotrophus
KEGG pathway ppan00650
Organism: Paracoccus pantotrophus (Prokaryotes > Bacteria > Alphaproteobacteria > Paracoccus)
The steps and any description are KEGG's general ones. This genome's genes are matched to them by orthology.
Class: Metabolism > Carbohydrate metabolism

[GABA (gamma-Aminobutyrate) shunt (module M00027, partly present)]
1) L-Glutamate => 4-Aminobutanoate. Reaction R00261. No gene is listed for this step.
2) 4-Aminobutanoate <=> Succinate semialdehyde. 4-Aminobutanoate + 2-Oxoglutarate <=> Succinate semialdehyde + L-Glutamate (R01648, EC 2.6.1.19). Catalysed by 4-aminobutyrate aminotransferase: ESD82_18940. Alternatively: 4-Aminobutanoate + Pyruvate <=> Succinate semialdehyde + L-Alanine (R10178, EC 2.6.1.96). Catalysed by 4-aminobutyrate---pyruvate transaminase: ESD82_02875.
3) Succinate semialdehyde => Succinate. Succinate semialdehyde + NAD+ + H2O <=> Succinate + NADH + H+ (R00713, EC 1.2.1.16). Catalysed by succinate-semialdehyde dehydrogenase / glutarate-semialdehyde dehydrogenase: ESD82_01225, ESD82_02515, ESD82_07605, ESD82_07680, ESD82_15300, ESD82_18500. Alternatively: Succinate semialdehyde + NADP+ + H2O <=> Succinate + NADPH + H+ (R00714, EC 1.2.1.16, 1.2.1.79). Catalysed by succinate-semialdehyde dehydrogenase / glutarate-semialdehyde dehydrogenase: ESD82_01225, ESD82_02515, ESD82_07605, ESD82_07680, ESD82_15300, ESD82_18500.

[Ketone body biosynthesis, acetyl-CoA => acetoacetate/3-hydroxybutyrate/acetone (module M00088, partly present)]
1) Acetyl-CoA <=> Acetoacetyl-CoA. 2 Acetyl-CoA <=> CoA + Acetoacetyl-CoA (R00238, EC 2.3.1.9). Catalysed by acetyl-CoA C-acetyltransferase: ESD82_00115, ESD82_07330, ESD82_09930, ESD82_10370, ESD82_10765, ESD82_17305.
2) Acetoacetyl-CoA + Acetyl-CoA => (S)-3-Hydroxy-3-methylglutaryl-CoA. Reaction R01978. No gene is listed for this step.
3) (S)-3-Hydroxy-3-methylglutaryl-CoA => Acetoacetate + Acetyl-CoA. (S)-3-Hydroxy-3-methylglutaryl-CoA <=> Acetyl-CoA + Acetoacetate (R01360, EC 4.1.3.4). Catalysed by hydroxymethylglutaryl-CoA lyase: ESD82_01845, ESD82_14625.
4) Acetoacetate <=> (R)-3-Hydroxybutanoate. (R)-3-Hydroxybutanoate + NAD+ <=> Acetoacetate + NADH + H+ (R01361, EC 1.1.1.30). Catalysed by 3-hydroxybutyrate dehydrogenase: ESD82_07145.
5) From the product of step 3: Acetoacetate => Acetone. Reaction R01366. No gene is listed for this step.

[Further reactions]
Acetoacetate <=> Acetoacetyl-CoA. Succinyl-CoA + Acetoacetate <=> Succinate + Acetoacetyl-CoA (R00410, EC 2.8.3.5). Catalysed by 3-oxoacid CoA-transferase subunit A: ESD82_09280; 3-oxoacid CoA-transferase subunit B: ESD82_09285.
Succinate <=> Fumarate. Quinone + Succinate <=> Hydroquinone + Fumarate (R02164, EC 1.3.5.1). Catalysed by succinate dehydrogenase flavoprotein subunit: ESD82_12350; succinate dehydrogenase iron-sulfur subunit: ESD82_12365; succinate dehydrogenase cytochrome b subunit: sdhC (ESD82_12340); succinate dehydrogenase membrane anchor subunit: sdhD (ESD82_12345).
(R)-Malate <=> Pyruvate. (R)-Malate + NAD+ <=> Pyruvate + CO2 + NADH + H+ (R00215, EC 1.1.1.83). Catalysed by tartrate dehydrogenase/decarboxylase / D-malate dehydrogenase: ESD82_01220.
Pyruvate => (S)-2-Acetolactate. (S)-2-Acetolactate + CO2 <=> 2 Pyruvate (R00226, EC 2.2.1.6). Catalysed by acetolactate synthase I/II/III large subunit: ESD82_00945, ESD82_01075, ESD82_12675, ESD82_13240, ESD82_15870; acetolactate synthase I/III small subunit: ilvN (ESD82_13235).
(R)-Acetoin <=> (R,R)-Butane-2,3-diol. (R,R)-Butane-2,3-diol + NAD+ <=> (R)-Acetoin + NADH + H+ (R02946, EC 1.1.1.4). Catalysed by (R,R)-butanediol dehydrogenase / meso-butanediol dehydrogenase / diacetyl reductase: ESD82_08230; meso-butanediol dehydrogenase / (S,S)-butanediol dehydrogenase / diacetyl reductase: ESD82_08240.
Diacetyl => (R)-Acetoin. (R)-Acetoin + NAD+ <=> Diacetyl + NADH + H+ (R02855, EC 1.1.1.303). Catalysed by (R,R)-butanediol dehydrogenase / meso-butanediol dehydrogenase / diacetyl reductase: ESD82_08230; meso-butanediol dehydrogenase / (S,S)-butanediol dehydrogenase / diacetyl reductase: ESD82_08240.
Diacetyl => (S)-Acetoin. Diacetyl + NADH + H+ <=> (S)-Acetoin + NAD+ (R09078, EC 1.1.1.304). Catalysed by meso-butanediol dehydrogenase / (S,S)-butanediol dehydrogenase / diacetyl reductase: ESD82_08240.
(S)-Acetoin <=> (S,S)-Butane-2,3-diol. (S,S)-Butane-2,3-diol + NAD+ <=> (S)-Acetoin + NADH + H+ (R03707, EC 1.1.1.76). Catalysed by meso-butanediol dehydrogenase / (S,S)-butanediol dehydrogenase / diacetyl reductase: ESD82_08240.
Butanoyl-CoA => Crotonoyl-CoA. Butanoyl-CoA + FAD <=> FADH2 + Crotonoyl-CoA (R01175, EC 1.3.8.1). Catalysed by butyryl-CoA dehydrogenase: ESD82_00110, ESD82_07960.
Crotonoyl-CoA <=> (S)-3-Hydroxybutanoyl-CoA. (S)-3-Hydroxybutanoyl-CoA <=> Crotonoyl-CoA + H2O (R03026, EC 4.2.1.150, 4.2.1.17). Catalysed by short-chain-enoyl-CoA hydratase: ESD82_06865; 3-hydroxyacyl-CoA dehydrogenase / enoyl-CoA hydratase / 3-hydroxybutyryl-CoA epimerase: ESD82_07335.
(S)-3-Hydroxybutanoyl-CoA <=> Acetoacetyl-CoA. (S)-3-Hydroxybutanoyl-CoA + NAD+ <=> Acetoacetyl-CoA + NADH + H+ (R01975, EC 1.1.1.35). Catalysed by 3-hydroxyacyl-CoA dehydrogenase / enoyl-CoA hydratase / 3-hydroxybutyryl-CoA epimerase: ESD82_07335; 3-hydroxyacyl-CoA dehydrogenase: ESD82_07060, ESD82_09545, ESD82_10360.
(S)-3-Hydroxybutanoyl-CoA <=> Acetoacetyl-CoA. (S)-3-Hydroxybutanoyl-CoA + NADP+ <=> Acetoacetyl-CoA + NADPH + H+ (R01976, EC 1.1.1.157). Catalysed by 3-hydroxybutyryl-CoA dehydrogenase: ESD82_10195, ESD82_11490.
(S)-3-Hydroxybutanoyl-CoA <=> (R)-3-Hydroxybutanoyl-CoA (R03276, EC 5.1.2.3). Catalysed by 3-hydroxyacyl-CoA dehydrogenase / enoyl-CoA hydratase / 3-hydroxybutyryl-CoA epimerase: ESD82_07335.
(R)-3-Hydroxybutanoyl-CoA <=> Acetoacetyl-CoA. (R)-3-Hydroxybutanoyl-CoA + NADP+ <=> Acetoacetyl-CoA + NADPH + H+ (R01977, EC 1.1.1.36). Catalysed by acetoacetyl-CoA reductase: ESD82_17310.
(R)-3-Hydroxybutanoyl-CoA <=> Crotonoyl-CoA. (R)-3-Hydroxybutanoyl-CoA <=> Crotonoyl-CoA + H2O (R03027, EC 4.2.1.55). Catalysed by 3-hydroxybutyryl-CoA dehydratase: ESD82_01365.
(R)-3-Hydroxybutanoyl-CoA <=> Poly-beta-hydroxybutyrate. n (R)-3-Hydroxybutanoyl-CoA <=> Poly-beta-hydroxybutyrate + n CoA (R04254, EC 2.3.1.304). Catalysed by poly[(R)-3-hydroxyalkanoate] polymerase subunit PhaC: ESD82_03155, ESD82_10110, phaC (ESD82_16410).
Poly-beta-hydroxybutyrate <=> (R)-3-((R)-3-Hydroxybutanoyloxy)butanoate. Poly-beta-hydroxybutyrate + H2O <=> Poly[(R)-3-hydroxybutanoate]x + (R)-3-((R)-3-Hydroxybutanoyloxy)butanoate (R05118, EC 3.1.1.75). Catalysed by poly(3-hydroxybutyrate) depolymerase: phaZ (ESD82_16415).
Succinyl-CoA <=> Succinate. Succinyl-CoA + Acetate <=> Acetyl-CoA + Succinate (R10343, EC 2.8.3.18). Catalysed by succinyl-CoA:acetate CoA-transferase: ESD82_06045.
meso-2,3-Butanediol <=> (S)-Acetoin. meso-2,3-Butanediol + NAD+ <=> (S)-Acetoin + NADH + H+ (R10504, EC 1.1.1.-). Catalysed by (R,R)-butanediol dehydrogenase / meso-butanediol dehydrogenase / diacetyl reductase: ESD82_08230.
meso-2,3-Butanediol <=> (R)-Acetoin. meso-2,3-Butanediol + NAD+ <=> (R)-Acetoin + NADH + H+ (R10505, EC 1.1.1.-). Catalysed by meso-butanediol dehydrogenase / (S,S)-butanediol dehydrogenase / diacetyl reductase: ESD82_08240.
